Organism: Lotus japonicus
Source: MapMan bin assignment (MapMan store resource 543)

Subgroup 1 (1):
lotjagi1g1v0529900

MapMan bin: Protein homeostasis > ubiquitin-proteasome system > ubiquitin-fold protein conjugation > URM conjugation
Identifier: 19.2.2.7
Parent bin: Protein homeostasis > ubiquitin-proteasome system > ubiquitin-fold protein conjugation
Child terms with annotated genes: Protein homeostasis > ubiquitin-proteasome system > ubiquitin-fold protein conjugation > URM conjugation > ubiquitin-fold protein (URM1) (1)
